Pathway: Methane metabolism - Nocardioides dongxiaopingii
KEGG pathway noo00680
Organism: Nocardioides dongxiaopingii (Prokaryotes > Bacteria > Actinomycetota > Nocardioides)
Derived from the reference map by orthology, which does not show that the pathway is active here.
Class: Metabolism > Energy metabolism

Methane is metabolized principally by methanotrophs and methanogens in the global carbon cycle. Methanotrophs consume methane as the only source of carbon, while methanogens produce methane as a metabolic byproduct. Methylotrophs, which are microorganisms that can obtain energy for growth by oxidizing one-carbon compounds, such as methanol and methane, are situated between methanotrophs and methanogens. Methanogens can obtain energy for growth by converting a limited number of substrates to methane under anaerobic conditions. Three types of methanogenic pathways are known: CO2 to methane, methanol to methane, and acetate to methane. Methanogens use 2-mercaptoethanesulfonate (CoM; coenzyme M) as the terminal methyl carrier in methanogenesis and have four enzymes for CoM biosynthesis. Coenzyme B-Coenzyme M heterodisulfide reductase (Hdr), requiring for the final reaction steps of methanogenic pathway, is divided into two types: cytoplasmic HdrABC in most methanogens and membrane-bound HdrED in Methanosarcina species. In methanotrophs and methyltrophs methane is oxidized to form formaldehyde, which is at the diverging point for further oxidation to CO2 for energy source and assimilation for biosynthesis. There are three pathways that convert formaldehyde to C2 or C3 compounds: serine pathway, ribulose monophosphate pathway, and xylulose monophosphate pathway. The first two pathways are found in prokaryotes and the third is found in yeast. As a special case of methylotrophs, various amines can be used as carbon sources in trimethylamine metabolism.

Serine biosynthesis, glycerate-3P => serine (module M00020, complete in this genome)
1. 3-Phospho-D-glycerate => 3-Phosphonooxypyruvate. 3-Phospho-D-glycerate + NAD+ <=> 3-Phosphonooxypyruvate + NADH + H+ (R01513, EC 1.1.1.95). Catalysed by D-3-phosphoglycerate dehydrogenase / 2-oxoglutarate reductase: FE634_15160, serA (FE634_17445).
2. 3-Phosphonooxypyruvate => O-Phospho-L-serine. O-Phospho-L-serine + 2-Oxoglutarate <=> 3-Phosphonooxypyruvate + L-Glutamate (R04173, EC 2.6.1.52). Catalysed by phosphoserine aminotransferase: FE634_16805.
3. O-Phospho-L-serine => L-Serine. O-Phospho-L-serine + H2O <=> L-Serine + Orthophosphate (R00582, EC 3.1.3.3). Catalysed by phosphoserine phosphatase: serB (FE634_10060).

F420 biosynthesis, archaea (module M00378, partly present)
1. 5-Amino-6-(1-D-ribitylamino)uracil => 5-Amino-5-(4-hydroxybenzyl)-6-(D-ribitylimino)-5,6-dihydrouracil. 5-Amino-6-(1-D-ribitylamino)uracil + L-Tyrosine + S-Adenosyl-L-methionine <=> 5-Amino-5-(4-hydroxybenzyl)-6-(D-ribitylimino)-5,6-dihydrouracil + Iminoglycine + L-Methionine + 5'-Deoxyadenosine (R12161, EC 2.5.1.147). Catalysed by FO synthase: FE634_06500.
2. 5-Amino-5-(4-hydroxybenzyl)-6-(D-ribitylimino)-5,6-dihydrouracil => 7,8-Didemethyl-8-hydroxy-5-deazariboflavin. 5-Amino-5-(4-hydroxybenzyl)-6-(D-ribitylimino)-5,6-dihydrouracil + S-Adenosyl-L-methionine <=> 7,8-Didemethyl-8-hydroxy-5-deazariboflavin + Ammonia + L-Methionine + 5'-Deoxyadenosine (R12162, EC 4.3.1.32). Catalysed by FO synthase: FE634_06500.
3. New starting compound: (2S)-2-Phospholactate => (2S)-Lactyl-2-diphospho-5'-guanosine. (2S)-2-Phospholactate + GTP <=> (2S)-Lactyl-2-diphospho-5'-guanosine + Diphosphate (R09397, EC 2.7.7.68). Catalysed by 2-phospho-L-lactate/phosphoenolpyruvate guanylyltransferase: cofC (FE634_14930).
4. (2S)-Lactyl-2-diphospho-5'-guanosine + 7,8-Didemethyl-8-hydroxy-5-deazariboflavin => Coenzyme F420-0. 7,8-Didemethyl-8-hydroxy-5-deazariboflavin + (2S)-Lactyl-2-diphospho-5'-guanosine <=> Coenzyme F420-0 + GMP (R09398, EC 2.7.8.28). Catalysed by LPPG:FO 2-phospho-L-lactate transferase: FE634_07295.
5. Coenzyme F420-0 => Coenzyme F420-1. Reaction R09399. No gene is listed for this step.
6. Coenzyme F420-1 => Coenzyme F420. Reaction R09400. No gene is listed for this step.

Formaldehyde assimilation, ribulose monophosphate pathway (module M00345, partly present)
1. D-Ribulose 5-phosphate + Formaldehyde => D-arabino-Hex-3-ulose 6-phosphate. Reaction R05338. No gene is listed for this step.
2. D-arabino-Hex-3-ulose 6-phosphate => D-Fructose 6-phosphate. Reaction R05339. No gene is listed for this step.
3. D-Fructose 6-phosphate => D-Fructose 1,6-bisphosphate. ATP + D-Fructose 6-phosphate <=> ADP + D-Fructose 1,6-bisphosphate (R00756, EC 2.7.1.11). Catalysed by ATP-dependent phosphofructokinase / diphosphate-dependent phosphofructokinase: FE634_13780.
4. D-Fructose 1,6-bisphosphate <=> D-Glyceraldehyde 3-phosphate. D-Fructose 1,6-bisphosphate <=> Glycerone phosphate + D-Glyceraldehyde 3-phosphate (R01068, EC 4.1.2.13). Catalysed by fructose-bisphosphate aldolase, class II: fbaA (FE634_19290).

Further reactions
Glycine => L-Serine. 5,10-Methylenetetrahydrofolate + Glycine + H2O <=> Tetrahydrofolate + L-Serine (R00945, EC 2.1.2.1). Catalysed by glycine hydroxymethyltransferase: FE634_12730.
2-Phospho-D-glycerate <=> Phosphoenolpyruvate. 2-Phospho-D-glycerate <=> Phosphoenolpyruvate + H2O (R00658, EC 4.2.1.11). Catalysed by enolase 1/2/3: FE634_05715.
Oxaloacetate => (S)-Malate. (S)-Malate + NAD+ <=> Oxaloacetate + NADH + H+ (R00342, EC 1.1.1.37). Catalysed by malate dehydrogenase: FE634_06650.
L-Malyl-CoA => Glyoxylate. L-Malyl-CoA <=> Acetyl-CoA + Glyoxylate (R00473, EC 4.1.3.24). Catalysed by malyl-CoA/(S)-citramalyl-CoA lyase: FE634_19600.
Acetate <=> Acetyl phosphate. ATP + Acetate <=> ADP + Acetyl phosphate (R00315, EC 2.7.2.1). Catalysed by acetate kinase: FE634_08575.
Acetyl phosphate <=> Acetyl-CoA. Acetyl-CoA + Orthophosphate <=> CoA + Acetyl phosphate (R00230, EC 2.3.1.8). Catalysed by phosphate acetyltransferase: FE634_08570.
Acetate <=> Acetyl-CoA. ATP + Acetate + CoA <=> AMP + Diphosphate + Acetyl-CoA (R00235, EC 6.2.1.1). Catalysed by acetyl-CoA synthetase: acs (FE634_01945).
(2R)-O-Phospho-3-sulfolactate => (2R)-3-Sulfolactate. (2R)-O-Phospho-3-sulfolactate + H2O <=> (2R)-3-Sulfolactate + Orthophosphate (R05789, EC 3.1.3.71). Catalysed by 2-phosphosulfolactate phosphatase: FE634_00245.
(2R)-3-Sulfolactate => 3-Sulfopyruvate. (2R)-3-Sulfolactate + NAD+ <=> 3-Sulfopyruvate + NADH + H+ (R07136, EC 1.1.1.37). Catalysed by malate dehydrogenase: FE634_06650.
D-Fructose 1,6-bisphosphate => D-Fructose 6-phosphate. D-Fructose 1,6-bisphosphate + H2O <=> D-Fructose 6-phosphate + Orthophosphate (R00762, EC 3.1.3.11). Catalysed by fructose-1,6-bisphosphatase II: glpX (FE634_06050).
L-Serine => 5,10-Methylenetetrahydromethanopterin. L-Serine + 5,6,7,8-Tetrahydromethanopterin <=> 5,10-Methylenetetrahydromethanopterin + Glycine + H2O (R09099, EC 2.1.2.1). Catalysed by glycine hydroxymethyltransferase: FE634_12730.
2-Phospho-D-glycerate <=> 3-Phospho-D-glycerate (R01518, EC 5.4.2.11). Catalysed by 2,3-bisphosphoglycerate-dependent phosphoglycerate mutase: FE634_17820; 2,3-bisphosphoglycerate-dependent phosphoglycerate mutase: FE634_21305.
Phosphoenolpyruvate => Enolpyruvoyl-2-diphospho-5'-guanosine. Phosphoenolpyruvate + GTP <=> Enolpyruvoyl-2-diphospho-5'-guanosine + Diphosphate (R12646, EC 2.7.7.105). Catalysed by 2-phospho-L-lactate/phosphoenolpyruvate guanylyltransferase: cofC.
Enolpyruvoyl-2-diphospho-5'-guanosine + 7,8-Didemethyl-8-hydroxy-5-deazariboflavin => Dehydro coenzyme F420-0. Enolpyruvoyl-2-diphospho-5'-guanosine + 7,8-Didemethyl-8-hydroxy-5-deazariboflavin <=> GMP + Dehydro coenzyme F420-0 (R12648, EC 2.7.8.28). Catalysed by LPPG:FO 2-phospho-L-lactate transferase: FE634_07295.
Formate => CO2. Formate + NAD+ <=> H+ + CO2 + NADH (R00519, EC 1.17.1.9). Catalysed by formate dehydrogenase subunit gamma: FE634_13205.
Pyruvate => Phosphoenolpyruvate. ATP + Pyruvate + H2O <=> AMP + Phosphoenolpyruvate + Orthophosphate (R00199, EC 2.7.9.2). Catalysed by pyruvate, water dikinase: ppsA (FE634_18620).
Formaldehyde => Formate. Formaldehyde + NAD+ + H2O <=> Formate + NADH + H+ (R00604, EC 1.2.1.46). Catalysed by glutathione-independent formaldehyde dehydrogenase: fdhA (FE634_01995).

Compounds on the reference map, across all species
CO2; Pyruvate; Acetyl-CoA; Acetate; Oxaloacetate; Glycine; Glyoxylate; Formate; L-Serine; Formaldehyde; Phosphoenolpyruvate; L-Tyrosine; D-Fructose 6-phosphate; Tetrahydrofolate; Glycerone phosphate; D-Glyceraldehyde 3-phosphate; Methanol; 5,10-Methylenetetrahydrofolate; (S)-Malate; Hydroxypyruvate; Glycerone; 3-Phospho-D-glycerate; D-Ribulose 5-phosphate; Methylamine; Acetyl phosphate; D-Xylulose 5-phosphate; CO; D-Glycerate; 2-Oxoadipate; D-Fructose 1,6-bisphosphate; Tyramine; Dimethylamine; Trimethylamine; Sulfoacetaldehyde; 2-Phospho-D-glycerate; Methanofuran; Coenzyme F420; Formylmethanofuran; O-Phospho-L-serine; S-Formylglutathione; N-Methyl-L-glutamate; Reduced coenzyme F420; Trimethylamine N-oxide; 5,6,7,8-Tetrahydromethanopterin; 5-Formyl-5,6,7,8-tetrahydromethanopterin; Methane; 3-Phosphonooxypyruvate; Coenzyme M; 2-(Methylthio)ethanesulfonate; 5,10-Methenyltetrahydromethanopterin; L-Malyl-CoA; 5,10-Methylenetetrahydromethanopterin; 5-Methyl-5,6,7,8-tetrahydromethanopterin; Coenzyme B; 5-Amino-6-(1-D-ribitylamino)uracil; Coenzyme M 7-mercaptoheptanoylthreonine-phosphate heterodisulfide; 3-Sulfopyruvate; D-arabino-Hex-3-ulose 6-phosphate; (2R)-O-Phospho-3-sulfolactate; (2R)-3-Sulfolactate; S-(Hydroxymethyl)glutathione; (R)-(Homo)2-citrate; 2-Oxopimelate; 2-Oxosuberate; 7-Oxoheptanoic acid; 7-Mercaptoheptanoic acid; 7-Mercaptoheptanoylthreonine; (-)-threo-Iso(homo)2-citrate; (R)-(Homo)3-citrate; (-)-threo-Iso(homo)3-citrate; 5-Methyl-H4SPT; Tetrahydrosarcinapterin; Coenzyme F420-3; Coenzyme F420-1; Coenzyme F420-0; 7,8-Didemethyl-8-hydroxy-5-deazariboflavin; (2S)-Lactyl-2-diphospho-5'-guanosine; (2S)-2-Phospholactate; cis-(Homo)2-aconitate; cis-(Homo)3-aconitate; gamma-Glutamyltyramine; (5-Formylfuran-3-yl)methyl phosphate; [5-(Aminomethyl)furan-3-yl]methyl phosphate; [5-(Aminomethyl)furan-3-yl]methyl diphosphate; (4-{4-[2-(gamma-L-Glutamylamino)ethyl]phenoxymethyl}furan-2-yl)methanamine; 5-Amino-5-(4-hydroxybenzyl)-6-(D-ribitylimino)-5,6-dihydrouracil; Dehydro coenzyme F420-0; Enolpyruvoyl-2-diphospho-5'-guanosine

Modules complete in this genome
Serine biosynthesis, glycerate-3P => serine (M00020)

Related pathways
Glycolysis / Gluconeogenesis; Pentose phosphate pathway; Glycine, serine and threonine metabolism; Lysine biosynthesis; Glyoxylate and dicarboxylate metabolism; Other carbon fixation pathways; Riboflavin metabolism; Folate biosynthesis; Nitrogen metabolism; Sulfur metabolism
